NAD(+) biosynthesis in Pedobacter cryotolerans

Class: Cofactor biosynthesis. Proteins placed by automatic annotation (unreviewed entries).

Sub-pathway: iminoaspartate from L-aspartate (oxidase route)
Step 1 of 1: L-aspartate oxidase (EC 1.4.3.16). Genes: nadB (FA045_00485, A0A4U1CDZ3)
  L-aspartate + O2 = iminosuccinate + H2O2 [RHEA:25876]

Sub-pathway: quinolinate from L-kynurenine
Step 2 of 3: kynureninase (EC 3.7.1.3). Genes: kynU (FA045_13890, A0A4U1C2D6)
  L-kynurenine + H2O = anthranilate + L-alanine + H(+) [RHEA:16813]
  3-hydroxy-L-kynurenine + H2O = 3-hydroxyanthranilate + L-alanine + H(+) [RHEA:25143]

Sub-pathway: quinolinate from iminoaspartate
Step 1 of 1: quinolinate synthase (EC 2.5.1.72). Genes: nadA (FA045_00490, A0A4V6WN18)
  iminosuccinate + dihydroxyacetone phosphate = quinolinate + phosphate + 2 H2O + H(+) [RHEA:25888]

Sub-pathway: nicotinate D-ribonucleotide from quinolinate
Step 1 of 1: nicotinate-nucleotide diphosphorylase (carboxylating) (EC 2.4.2.19). Genes: nadC (FA045_10255, A0A4U1C245)
  nicotinate beta-D-ribonucleotide + CO2 + diphosphate = quinolinate + 5-phospho-alpha-D-ribose 1-diphosphate + 2 H(+) [RHEA:12733]

Sub-pathway: deamido-NAD(+) from nicotinate D-ribonucleotide
Step 1 of 1: nicotinate-nucleotide adenylyltransferase (EC 2.7.7.18). Genes: nadD (FA045_00085, A0A4U1CCB8)
  nicotinate beta-D-ribonucleotide + ATP + H(+) = deamido-NAD(+) + diphosphate [RHEA:22860]

Sub-pathway: NAD(+) from deamido-NAD(+) (L-Gln route)
Step 1 of 1: NAD(+) synthase (glutamine-hydrolyzing) (EC 6.3.5.1). Genes: nadE (FA045_06060, A0A4U1C806)
  deamido-NAD(+) + L-glutamine + ATP + H2O = L-glutamate + AMP + diphosphate + NAD(+) + H(+) [RHEA:24384]
